Protein translocation > endoplasmic reticulum > co-translational insertion system > SRP (signal recognition particle) complex > component SRP72
Aquilegia oxysepala, MapMan bin assignment (PLAZA 5.0)

Identifier: 23.3.1.1.2
Parent bin: Protein translocation > endoplasmic reticulum > co-translational insertion system > SRP (signal recognition particle) complex

Genes assigned to this bin (4):
Aqoxy5G03557, Aqoxy6G02118, Aqoxy6G02119, Aqoxy6G02120
